# Steroid biosynthesis - Duganella dendranthematis
KEGG pathway dug00100
Organism: Duganella dendranthematis (Prokaryotes > Bacteria > Betaproteobacteria > Duganella)
Derived from the reference map by orthology, which does not show that the pathway is active here.
Class: Metabolism > Lipid metabolism

Reactions
  Delta7-Avenasterol => 5-Dehydroavenasterol. Delta7-Avenasterol + 2 Ferrocytochrome b5 + Oxygen + 2 H+ <=> 5-Dehydroavenasterol + 2 Ferricytochrome b5 + 2 H2O (R07486, EC 1.14.19.20). Catalysed by Delta7-sterol 5-desaturase: HH213_24600.
  Episterol => 5-Dehydroepisterol. Episterol + 2 Ferrocytochrome b5 + Oxygen + 2 H+ <=> 5-Dehydroepisterol + 2 Ferricytochrome b5 + 2 H2O (R07491, EC 1.14.19.20). Catalysed by Delta7-sterol 5-desaturase: HH213_24600.
  Lathosterol => 7-Dehydrocholesterol. Lathosterol + 2 Ferrocytochrome b5 + Oxygen + 2 H+ <=> 7-Dehydrocholesterol + 2 Ferricytochrome b5 + 2 H2O (R07215, EC 1.14.19.20). Catalysed by Delta7-sterol 5-desaturase: HH213_24600.
  Episterol => 5,7,24(28)-Ergostatrienol. Episterol + 2 Ferrocytochrome b5 + Oxygen + 2 H+ <=> 5,7,24(28)-Ergostatrienol + 2 Ferricytochrome b5 + 2 H2O (R07505). Catalysed by Delta7-sterol 5-desaturase: HH213_24600.
